Organism: Lotus japonicus
Source: MapMan bin assignment (PLAZA 5.0)

Genes assigned to this bin (1):
- Lj2g0020546

MapMan bin: Cell cycle organisation > mitosis and meiosis > meiotic recombination > meiotic crossover > class I interference-sensitive crossover pathway > double Holliday junction resolving protein (MLH3)
Identifier: 13.3.5.5.1.6
Parent bin: Cell cycle organisation > mitosis and meiosis > meiotic recombination > meiotic crossover > class I interference-sensitive crossover pathway
